MapMan bin: Vesicle trafficking > post-Golgi trafficking > clathrin coated vesicle (CCV) machinery > TPLATE cargo co-adaptor complex > component CAP1/ECA4
Species: Beta vulgaris
Database: MapMan bin assignment (PLAZA 5.0)
Identifier: 22.3.1.7.6
Parent bin: Vesicle trafficking > post-Golgi trafficking > clathrin coated vesicle (CCV) machinery > TPLATE cargo co-adaptor complex

Genes assigned to this bin (1):
- EL10Ac2g04215
